MapMan bin: Lipid metabolism > lipid degradation > glycerol metabolism > NAD-dependent glycerol-3-phosphate dehydrogenase
Species: Oryza sativa ssp. indica
Database: MapMan bin assignment (PLAZA 5.0)
Identifier: 5.7.4.3
Parent bin: Lipid metabolism > lipid degradation > glycerol metabolism

Genes assigned to this bin (3):
- OsR498G0102153400.01
- OsR498G0102668700.01
- OsR498G0511100700.01
